Organism: Elaeis guineensis
Source: MapMan bin assignment (PLAZA 5.0)

Cyclic pyranopterin monophosphate synthase (1):
p5.00_sc00096_p0024

Accessory protein (2):
p5.00_sc00050_p0176, p5.00_sc00050_p0177

MapMan bin: Coenzyme metabolism > molybdenum cofactor biosynthesis > precursor Z biosynthesis
Identifier: 7.1.1
Parent bin: Coenzyme metabolism > molybdenum cofactor biosynthesis
Child terms with annotated genes: Coenzyme metabolism > molybdenum cofactor biosynthesis > precursor Z biosynthesis > cyclic pyranopterin monophosphate synthase (CNX2) (1); Coenzyme metabolism > molybdenum cofactor biosynthesis > precursor Z biosynthesis > accessory protein (CNX3) (2)
